# Drug metabolism - other enzymes - Clinocottus analis (woolly sculpin)
KEGG pathway cana00983
Organism: Clinocottus analis (woolly sculpin) (Eukaryotes > Animals > Fishes > other Teleostei)
Projected from a reference pathway through KEGG orthologs, so not all of it need apply to this organism.
Class: Metabolism > Xenobiotics biodegradation and metabolism

[Reactions]
* Doxifluridine (JP19/INN) => Fluorouracil (JP19/USP/INN). 5'-Deoxy-5-fluorouridine + Orthophosphate <=> 5-FU + 5-Deoxyribose-1-phosphate (R08222, EC 2.4.2.4). Catalysed by thymidine phosphorylase: tymp (137791817).
* Fluorouracil (JP19/USP/INN) => 5,6-Dihydro-5-fluorouracil. 5-FU + NADPH + H+ <=> 5,6-Dihydro-5-fluorouracil + NADP+ (R08226, EC 1.3.1.2). Catalysed by dihydropyrimidine dehydrogenase (NADP+): dpydb (137802538).
* 5,6-Dihydro-5-fluorouracil => alpha-Fluoro-beta-ureidopropionic acid. 5,6-Dihydro-5-fluorouracil + H2O <=> alpha-Fluoro-beta-ureidopropionic acid (R08227, EC 3.5.2.2). Catalysed by dihydropyrimidinase: dpys (137781093).
* alpha-Fluoro-beta-ureidopropionic acid => alpha-Fluoro-beta-alanine. alpha-Fluoro-beta-ureidopropionic acid + H2O <=> alpha-Fluoro-beta-alanine + CO2 + Ammonia (R08228, EC 3.5.1.6). Catalysed by beta-ureidopropionase: upb1 (137779052).
* Fluorouracil (JP19/USP/INN) <=> 5-Fluorouridine. 5-FU + alpha-D-Ribose 1-phosphate <=> 5-Fluorouridine + Orthophosphate (R08229, EC 2.4.2.3). Catalysed by uridine phosphorylase: upp1 (137781175), upp2 (137782854).
* 5-Fluorouridine => 5-Fluorouridine monophosphate. 5-Fluorouridine + ATP <=> 5-Fluorouridine monophosphate + ADP (R08232, EC 2.7.1.48). Catalysed by uridine kinase: uck2b (137779605), uck1 (137783473), 137793465, uckl1b (137800127), uckl1a (137800278).
* 5-Fluorouridine monophosphate => 5-Fluorouridine diphosphate. ATP + 5-Fluorouridine monophosphate <=> ADP + 5-Fluorouridine diphosphate (R11891, EC 2.7.4.14). Catalysed by UMP-CMP kinase: cmpk1 (137782190).
* 5-Fluorouridine diphosphate => 5-Fluorodeoxyuridine diphosphate. 5-Fluorodeoxyuridine diphosphate + Thioredoxin disulfide + H2O <=> 5-Fluorouridine diphosphate + Thioredoxin (R11893, EC 1.17.4.1). Catalysed by ribonucleoside-diphosphate reductase subunit M2: rrm2b (137784604), rrm2 (137801338), 137801368.
* 5-Fluorodeoxyuridine diphosphate => 5-Fluorodeoxyuridine triphosphate. ATP + 5-Fluorodeoxyuridine diphosphate <=> ADP + 5-Fluorodeoxyuridine triphosphate (R11895, EC 2.7.4.6). Catalysed by nucleoside-diphosphate kinase: nme4 (137786633).
* 5-Fluorodeoxyuridine triphosphate => 5-Fluorodeoxyuridine monophosphate. 5-Fluorodeoxyuridine triphosphate + H2O <=> 5-Fluorodeoxyuridine monophosphate + Diphosphate (R11896, EC 3.6.1.23). Catalysed by dUTP diphosphatase: dut (137783596).
* 5-Fluorodeoxyuridine monophosphate => 5-Fluorodeoxyuridine diphosphate. ATP + 5-Fluorodeoxyuridine monophosphate <=> ADP + 5-Fluorodeoxyuridine diphosphate (R11892, EC 2.7.4.14). Catalysed by UMP-CMP kinase: cmpk1.
* 5-Fluorouridine diphosphate => 5-Fluorouridine triphosphate. ATP + 5-Fluorouridine diphosphate <=> ADP + 5-Fluorouridine triphosphate (R11894, EC 2.7.4.6). Catalysed by nucleoside-diphosphate kinase: nme4.
* Fluorouracil (JP19/USP/INN) <=> Floxuridine (USP/INN). 5-FU + 2-Deoxy-D-ribose 1-phosphate <=> 5-Fluorodeoxyuridine + Orthophosphate (R08230, EC 2.4.2.4). Catalysed by thymidine phosphorylase: tymp.
* Floxuridine (USP/INN) => 5-Fluorodeoxyuridine monophosphate. 5-Fluorodeoxyuridine + ATP <=> 5-Fluorodeoxyuridine monophosphate + ADP (R08233, EC 2.7.1.21). Catalysed by thymidine kinase: tk2 (137779747), tk1 (137795078).
* Fluorouracil (JP19/USP/INN) => 5-Fluorouridine monophosphate. 5-FU + 5-Phospho-alpha-D-ribose 1-diphosphate <=> 5-Fluorouridine monophosphate + Diphosphate (R08231, EC 2.4.2.10). Catalysed by uridine monophosphate synthetase: umps (137782873).
* Mercaptopurine (INN) => 6-Thiourate. 6-Mercaptopurine + 2 H2O + 2 Oxygen <=> 6-Thiourate + 2 Hydrogen peroxide (R08235, EC 1.17.3.2). Catalysed by xanthine dehydrogenase/oxidase: xdh (137793916).
* Mercaptopurine (INN) => 6-Methylmercaptopurine. 6-Mercaptopurine + S-Adenosyl-L-methionine <=> 6-Methylmercaptopurine + S-Adenosyl-L-homocysteine (R08236, EC 2.1.1.67). Catalysed by thiopurine S-methyltransferase: 137784810.
* 6-Methylmercaptopurine => 6-Methylthiopurine 5'-monophosphate ribonucleotide. 6-Methylmercaptopurine + 5-Phospho-alpha-D-ribose 1-diphosphate <=> 6-Methylthiopurine 5'-monophosphate ribonucleotide + Diphosphate (R08238, EC 2.4.2.8). Catalysed by hypoxanthine phosphoribosyltransferase: hprt1 (137795846), hprt1l (137803895).
* Mercaptopurine (INN) => 6-Thioinosine-5'-monophosphate. 6-Mercaptopurine + 5-Phospho-alpha-D-ribose 1-diphosphate <=> 6-Thioinosine-5'-monophosphate + Diphosphate (R08237, EC 2.4.2.8). Catalysed by hypoxanthine phosphoribosyltransferase: hprt1, hprt1l.
* 6-Thioinosine-5'-monophosphate => 6-Methylthiopurine 5'-monophosphate ribonucleotide. 6-Thioinosine-5'-monophosphate + S-Adenosyl-L-methionine <=> 6-Methylthiopurine 5'-monophosphate ribonucleotide + S-Adenosyl-L-homocysteine (R08239, EC 2.1.1.67). Catalysed by thiopurine S-methyltransferase: 137784810.
* 6-Thioinosine-5'-monophosphate => 6-Thioxanthine 5'-monophosphate. 6-Thioinosine-5'-monophosphate + NAD+ + H2O <=> 6-Thioxanthine 5'-monophosphate + NADH + H+ (R08240, EC 1.1.1.205). Catalysed by IMP dehydrogenase: impdh1b (137791449), impdh2 (137800652), impdh1a (137804259).
* 6-Thioxanthine 5'-monophosphate => 6-Thioguanosine monophosphate. 6-Thioxanthine 5'-monophosphate + ATP + L-Glutamine + H2O <=> 6-Thioguanosine monophosphate + AMP + Diphosphate + L-Glutamate (R08244, EC 6.3.5.2). Catalysed by GMP synthase (glutamine-hydrolysing): gmps (137790944).
* 6-Thioguanosine monophosphate => 6-Methylthioguanosine monophosphate. 6-Thioguanosine monophosphate + S-Adenosyl-L-methionine <=> 6-Methylthioguanosine monophosphate + S-Adenosyl-L-homocysteine (R08246, EC 2.1.1.67). Catalysed by thiopurine S-methyltransferase: 137784810.
* 6-Mercaptopurine ribonucleoside triphosphate => 6-Thioinosine-5'-monophosphate. 6-Mercaptopurine ribonucleoside triphosphate + H2O <=> 6-Thioinosine-5'-monophosphate + Diphosphate (R08243, EC 3.6.1.66). Catalysed by XTP/dITP diphosphohydrolase: itpa (137795509).
* Tioguanine (INN) => 6-Thioguanosine monophosphate. Thioguanine + 5-Phospho-alpha-D-ribose 1-diphosphate <=> 6-Thioguanosine monophosphate + Diphosphate (R08245, EC 2.4.2.8). Catalysed by hypoxanthine phosphoribosyltransferase: hprt1, hprt1l.
* Isoniazid (JP19/USP/INN) => N-Acetylisoniazid. Acetyl-CoA + Isoniazid <=> CoA + N-Acetylisoniazid (R08248, EC 2.3.1.5). Catalysed by arylamine N-acetyltransferase: 137786917.
* Acetylhydrazine => N,N'-Diacetylhydrazine. Acetyl-CoA + Acetylhydrazine <=> CoA + N,N'-Diacetylhydrazine (R08250, EC 2.3.1.5). Catalysed by arylamine N-acetyltransferase: 137786917.
* Hydrazine => Acetylhydrazine. Acetyl-CoA + Hydrazine <=> CoA + Acetylhydrazine (R11902, EC 2.3.1.5). Catalysed by arylamine N-acetyltransferase: 137786917.
* SN-38 => SN38 glucuronide. SN-38 + UDP-glucuronate <=> SN38 glucuronide + UDP (R08259, EC 2.4.1.17). Catalysed by glucuronosyltransferase: 137784776, ugt5g1 (137792166), 137799473.
* SN38 glucuronide => SN-38. SN38 glucuronide + H2O <=> SN-38 + D-Glucuronate (R08260, EC 3.2.1.31). Catalysed by beta-glucuronidase: gusb (137803109).
